Regulon: glysoja_032040 targets
Species: Glycine soja
Database: PlantRegMap
Method: promoter scan with the factor's binding motif, no further support

Genes with the motif in their promoter (607):
glysoja_050011 glysoja_021563 glysoja_034590 glysoja_008300 glysoja_025834 glysoja_030643 glysoja_049539 glysoja_010046 glysoja_043072 glysoja_030127 glysoja_009070 glysoja_027462 glysoja_020780 glysoja_014639 glysoja_040317 glysoja_034159 glysoja_014547 glysoja_008539 glysoja_034139 glysoja_035695 glysoja_033714 glysoja_037745 glysoja_034937 glysoja_021641 glysoja_032858
glysoja_011830 glysoja_007457 glysoja_040534 glysoja_002012 glysoja_042103 glysoja_050036 glysoja_038920 glysoja_006505 glysoja_024091 glysoja_028274 glysoja_044904 glysoja_031579 glysoja_044081 glysoja_013311 glysoja_013684 glysoja_004325 glysoja_037227 glysoja_043002 glysoja_024730 glysoja_024844 glysoja_033127 glysoja_033759 glysoja_034074 glysoja_040861 glysoja_044881
glysoja_041712 glysoja_015096 glysoja_000032 glysoja_013549 glysoja_046948 glysoja_026591 glysoja_037636 glysoja_006495 glysoja_042385 glysoja_021027 glysoja_021900 glysoja_018178 glysoja_024183 glysoja_044018 glysoja_017681 glysoja_014617 glysoja_037392 glysoja_019961 glysoja_046122 glysoja_047649 glysoja_021993 glysoja_024154 glysoja_022956 glysoja_048968 glysoja_031753
glysoja_010938 glysoja_045580 glysoja_030751 glysoja_010206 glysoja_049038 glysoja_012410 glysoja_041065 glysoja_049285 glysoja_045800 glysoja_048208 glysoja_020753 glysoja_015355 glysoja_045241 glysoja_041175 glysoja_028893 glysoja_029616 glysoja_032526 glysoja_035841 glysoja_017956 glysoja_041857 glysoja_019775 glysoja_021628 glysoja_035259 glysoja_001189 glysoja_007639
glysoja_035470 glysoja_036783 glysoja_045089 glysoja_044317 glysoja_019202 glysoja_024655 glysoja_021443 glysoja_014872 glysoja_042430 glysoja_007154 glysoja_001385 glysoja_035876 glysoja_027619 glysoja_016177 glysoja_029225 glysoja_028058 glysoja_024296 glysoja_016167 glysoja_042811 glysoja_045658 glysoja_049994 glysoja_039613 glysoja_038944 glysoja_032183 glysoja_001392
glysoja_044957 glysoja_033444 glysoja_007640 glysoja_035525 glysoja_013374 glysoja_020040 glysoja_014188 glysoja_027296 glysoja_041192 glysoja_013081 glysoja_037288 glysoja_044028 glysoja_035438 glysoja_025583 glysoja_029618 glysoja_042750 glysoja_041523 glysoja_027552 glysoja_037790 glysoja_043690 glysoja_039786 glysoja_049484 glysoja_043086 glysoja_013930 glysoja_041478
glysoja_016456 glysoja_026341 glysoja_049856 glysoja_026153 glysoja_021129 glysoja_006272 glysoja_021546 glysoja_040389 glysoja_026922 glysoja_017605 glysoja_024141 glysoja_033078 glysoja_036452 glysoja_043520 glysoja_029069 glysoja_012338 glysoja_015693 glysoja_033860 glysoja_029966 glysoja_037680 glysoja_039188 glysoja_026121 glysoja_003596 glysoja_026834 glysoja_007761
glysoja_030463 glysoja_041643 glysoja_022699 glysoja_017460 glysoja_001498 glysoja_026778 glysoja_000876 glysoja_020484 glysoja_049060 glysoja_001949 glysoja_030348 glysoja_028108 glysoja_018374 glysoja_031649 glysoja_008463 glysoja_032439 glysoja_021547 glysoja_045190 glysoja_049348 glysoja_037256 glysoja_007739 glysoja_046118 glysoja_027113 glysoja_027818 glysoja_042924
glysoja_011072 glysoja_016768 glysoja_016549 glysoja_004168 glysoja_045586 glysoja_028049 glysoja_025473 glysoja_031209 glysoja_046452 glysoja_018423 glysoja_006526 glysoja_049661 glysoja_025841 glysoja_044276 glysoja_038155 glysoja_037060 glysoja_016157 glysoja_037396 glysoja_037173 glysoja_043125 glysoja_000715 glysoja_002125 glysoja_026863 glysoja_043893 glysoja_032431
glysoja_038156 glysoja_029462 glysoja_017709 glysoja_047178 glysoja_048184 glysoja_016733 glysoja_003307 glysoja_042600 glysoja_013645 glysoja_013237 glysoja_031908 glysoja_038756 glysoja_037857 glysoja_011857 glysoja_046028 glysoja_019852 glysoja_017607 glysoja_049606 glysoja_021123 glysoja_023678 glysoja_012805 glysoja_022958 glysoja_005683 glysoja_042624 glysoja_027152
glysoja_020762 glysoja_015102 glysoja_034938 glysoja_034075 glysoja_034591 glysoja_024397 glysoja_001399 glysoja_044837 glysoja_007742 glysoja_000631 glysoja_019646 glysoja_049345 glysoja_049528 glysoja_036010 glysoja_022445 glysoja_032509 glysoja_001007 glysoja_047721 glysoja_048741 glysoja_043338 glysoja_042242 glysoja_023598 glysoja_026685 glysoja_018852 glysoja_016600
glysoja_007350 glysoja_032376 glysoja_031992 glysoja_036110 glysoja_016137 glysoja_029427 glysoja_020800 glysoja_024781 glysoja_025130 glysoja_043843 glysoja_009098 glysoja_007436 glysoja_042973 glysoja_035180 glysoja_006106 glysoja_016816 glysoja_039988 glysoja_015878 glysoja_015001 glysoja_023545 glysoja_010471 glysoja_027905 glysoja_045497 glysoja_028538 glysoja_018854
glysoja_017010 glysoja_016873 glysoja_012473 glysoja_011114 glysoja_044599 glysoja_046370 glysoja_029004 glysoja_014203 glysoja_024961 glysoja_026827 glysoja_003550 glysoja_027658 glysoja_044758 glysoja_040107 glysoja_023159 glysoja_021450 glysoja_025847 glysoja_008070 glysoja_030945 glysoja_014548 glysoja_042783 glysoja_046478 glysoja_023602 glysoja_014577 glysoja_007891
glysoja_012625 glysoja_038456 glysoja_018078 glysoja_036462 glysoja_045160 glysoja_047110 glysoja_050118 glysoja_036069 glysoja_017145 glysoja_047988 glysoja_027232 glysoja_018477 glysoja_047793 glysoja_028859 glysoja_007634 glysoja_021133 glysoja_029749 glysoja_042939 glysoja_031939 glysoja_023932 glysoja_038991 glysoja_022984 glysoja_040669 glysoja_007396 glysoja_028317
glysoja_036070 glysoja_046173 glysoja_007646 glysoja_017659 glysoja_037834 glysoja_015275 glysoja_033746 glysoja_019185 glysoja_018062 glysoja_008935 glysoja_034148 glysoja_039783 glysoja_033144 glysoja_036454 glysoja_014697 glysoja_045122 glysoja_008938 glysoja_043836 glysoja_045660 glysoja_021849 glysoja_045197 glysoja_006855 glysoja_007195 glysoja_026760 glysoja_036126
glysoja_041333 glysoja_000517 glysoja_036359 glysoja_013456 glysoja_049769 glysoja_012930 glysoja_050032 glysoja_009250 glysoja_000263 glysoja_013007 glysoja_049895 glysoja_006506 glysoja_019805 glysoja_025768 glysoja_033844 glysoja_019810 glysoja_000079 glysoja_006901 glysoja_007008 glysoja_037681 glysoja_001541 glysoja_024099 glysoja_035152 glysoja_043762 glysoja_031251
glysoja_036265 glysoja_007456 glysoja_018331 glysoja_034825 glysoja_016072 glysoja_002369 glysoja_009854 glysoja_049841 glysoja_035883 glysoja_043416 glysoja_043521 glysoja_046995 glysoja_037377 glysoja_007552 glysoja_025607 glysoja_020807 glysoja_014268 glysoja_016674 glysoja_015404 glysoja_030900 glysoja_015906 glysoja_023868 glysoja_017374 glysoja_025668 glysoja_006318
glysoja_019899 glysoja_048318 glysoja_007084 glysoja_012365 glysoja_027807 glysoja_048891 glysoja_050140 glysoja_016346 glysoja_048593 glysoja_016314 glysoja_032684 glysoja_041874 glysoja_047696 glysoja_007917 glysoja_032305 glysoja_038682 glysoja_037490 glysoja_028172 glysoja_041120 glysoja_036616 glysoja_041835 glysoja_036910 glysoja_036559 glysoja_035303 glysoja_009047
glysoja_033085 glysoja_022908 glysoja_019554 glysoja_040522 glysoja_044049 glysoja_032086 glysoja_012549 glysoja_034260 glysoja_024898 glysoja_041400 glysoja_011925 glysoja_044773 glysoja_040874 glysoja_042309 glysoja_038859 glysoja_020064 glysoja_019474 glysoja_047643 glysoja_002267 glysoja_020149 glysoja_012892 glysoja_048040 glysoja_008936 glysoja_040744 glysoja_025041
glysoja_002501 glysoja_048970 glysoja_037881 glysoja_017391 glysoja_049447 glysoja_044083 glysoja_042396 glysoja_038766 glysoja_039267 glysoja_038795 glysoja_045992 glysoja_001629 glysoja_012504 glysoja_002649 glysoja_032422 glysoja_044478 glysoja_038823 glysoja_023092 glysoja_042216 glysoja_029486 glysoja_019483 glysoja_032714 glysoja_028483 glysoja_034853 glysoja_000366
glysoja_044593 glysoja_005088 glysoja_043530 glysoja_003927 glysoja_006148 glysoja_003071 glysoja_004404 glysoja_042544 glysoja_014764 glysoja_048451 glysoja_023199 glysoja_010703 glysoja_028347 glysoja_012237 glysoja_029786 glysoja_043636 glysoja_046270 glysoja_045092 glysoja_019050 glysoja_045437 glysoja_048115 glysoja_044045 glysoja_003501 glysoja_032296 glysoja_016178
glysoja_044931 glysoja_016883 glysoja_000126 glysoja_015673 glysoja_021056 glysoja_023683 glysoja_047333 glysoja_040486 glysoja_016321 glysoja_039373 glysoja_033510 glysoja_037843 glysoja_020960 glysoja_031543 glysoja_034080 glysoja_033218 glysoja_046274 glysoja_006228 glysoja_040523 glysoja_008656 glysoja_034180 glysoja_017344 glysoja_041855 glysoja_025309 glysoja_037311
glysoja_009354 glysoja_041671 glysoja_049869 glysoja_001201 glysoja_027130 glysoja_048089 glysoja_028337 glysoja_006384 glysoja_033672 glysoja_029022 glysoja_017438 glysoja_022473 glysoja_005287 glysoja_021737 glysoja_021408 glysoja_005583 glysoja_011240 glysoja_016255 glysoja_000031 glysoja_042642 glysoja_021591 glysoja_012714 glysoja_043395 glysoja_039232 glysoja_020272
glysoja_031885 glysoja_022099 glysoja_017000 glysoja_042717 glysoja_006680 glysoja_013338 glysoja_048597 glysoja_019900 glysoja_019274 glysoja_005988 glysoja_016673 glysoja_036086 glysoja_000714 glysoja_016476 glysoja_017406 glysoja_011622 glysoja_008876 glysoja_032143 glysoja_022112 glysoja_021313 glysoja_004487 glysoja_048373 glysoja_027937 glysoja_007811 glysoja_031292
glysoja_019555 glysoja_013573 glysoja_024556 glysoja_041604 glysoja_007727 glysoja_014296 glysoja_029448
